# Vesicle trafficking > exocytic trafficking > exocytosis regulation > Exocyst-associated SCD complex > component SCD2

Organism: Glycine max
Source: MapMan bin assignment (PLAZA 5.0)

Genes assigned to this bin (6):
LOC100798296, LOC100779579, LOC102666442, LOC100805810, LOC100795139, LOC100819816

Identifier: 22.5.2.1.2
Parent bin: Vesicle trafficking > exocytic trafficking > exocytosis regulation > Exocyst-associated SCD complex
